Glycerophospholipid metabolism in Amycolatopsis mediterranei U32
Subsystem of EMBL GEMs Amycolatopsis mediterranei U32, a genome-scale metabolic model of Amycolatopsis mediterranei U32. It holds 92 reactions and 24 genes.
The model file names no subsystems; reactions are grouped by the subsystem or pathway that their identifiers have in BiGG, VMH, KEGG or MetaCyc, so a group may be only a fragment of its pathway.

- 2-Acyl-sn-glycero-3-phosphoethanolamine (n-C12:0) + ATP + Dodecanoate (n-C12:0) => AMP + Phosphatidylethanolamine (didodecanoyl, n-C12:0) + Diphosphate in the cytosol. 2-acyl-glycerophospho-ethanolamine acyltransferase (n-C12:0), encoded by YP_003762437.1 or YP_003764643.1.
- 2-Acyl-sn-glycero-3-phosphoethanolamine (n-C14:0) + ATP + Tetradecanoate (n-C14:0) => AMP + Phosphatidylethanolamine (ditetradecanoyl, n-C14:0) + Diphosphate in the cytosol. 2-acyl-glycerophospho-ethanolamine acyltransferase (n-C14:0), encoded by YP_003762437.1 or YP_003764643.1.
- 2-Acyl-sn-glycero-3-phosphoethanolamine (n-C16:0) + ATP + Hexadecanoate (n-C16:0) => AMP + Phosphatidylethanolamine (dihexadecanoyl, n-C16:0) + Diphosphate in the cytosol. 2-acyl-glycerophospho-ethanolamine acyltransferase (n-C16:0) (EC 2.3.1.40), encoded by YP_003762437.1 or YP_003764643.1.
- 2-Acyl-sn-glycero-3-phosphoethanolamine (n-C18:0) + ATP + Octadecanoate (n-C18:0) => AMP + Phosphatidylethanolamine (dioctadecanoyl, n-C18:0) + Diphosphate in the cytosol. 2-acyl-glycerophospho-ethanolamine acyltransferase (n-C18:0) (EC 2.3.1.40), encoded by YP_003762437.1 or YP_003764643.1.
- 2-Acyl-sn-glycero-3-phosphoethanolamine (n-C18:1) + ATP + Octadecenoate (n-C18:1) => AMP + Phosphatidylethanolamine (dioctadec-11-enoyl, n-C18:1) + Diphosphate in the cytosol. 2-acyl-glycerophospho-ethanolamine acyltransferase (n-C18:1), encoded by YP_003762437.1 or YP_003764643.1.
- 2-Acyl-sn-glycero-3-phosphoglycerol (n-C12:0) + ATP + Dodecanoate (n-C12:0) => AMP + Phosphatidylglycerol (didodecanoyl, n-C12:0) + Diphosphate in the cytosol. 2-acyl-glycerophospho-glycerol acyltransferase (n-C12:0), encoded by YP_003762437.1 or YP_003764643.1.
- 2-Acyl-sn-glycero-3-phosphoglycerol (n-C14:0) + ATP + Tetradecanoate (n-C14:0) => AMP + Phosphatidylglycerol (ditetradecanoyl, n-C14:0) + Diphosphate in the cytosol. 2-acyl-glycerophospho-glycerol acyltransferase (n-C14:0), encoded by YP_003762437.1 or YP_003764643.1.
- 2-Acyl-sn-glycero-3-phosphoglycerol (n-C16:0) + ATP + Hexadecanoate (n-C16:0) => AMP + Phosphatidylglycerol (dihexadecanoyl, n-C16:0) + Diphosphate in the cytosol. 2-acyl-glycerophospho-glycerol acyltransferase (n-C16:0), encoded by YP_003762437.1 or YP_003764643.1.
- 2-Acyl-sn-glycero-3-phosphoglycerol (n-C18:0) + ATP + Octadecanoate (n-C18:0) => AMP + Phosphatidylglycerol (dioctadecanoyl, n-C18:0) + Diphosphate in the cytosol. 2-acyl-glycerophospho-glycerol acyltransferase (n-C18:0), encoded by YP_003762437.1 or YP_003764643.1.
- 2-Acyl-sn-glycero-3-phosphoglycerol (n-C18:1) + ATP + Octadecenoate (n-C18:1) => AMP + Phosphatidylglycerol (dioctadec-11-enoyl, n-C18:1) + Diphosphate in the cytosol. 2-acyl-glycerophospho-glycerol acyltransferase (n-C18:1), encoded by YP_003762437.1 or YP_003764643.1.
- Sn-Glycero-3-phosphoethanolamine + H2O => Ethanolamine + Glycerol 3-phosphate + H+ in the cytosol. Glycerophosphodiester phosphodiesterase (Glycerophosphoethanolamine) (EC 3.1.4.46), encoded by YP_003766892.1 or YP_003771178.1.
- Dodecanoyl-ACP (n-C12:0ACP) + Glycerol 3-phosphate => 1-dodecanoyl-sn-glycerol 3-phosphate + Acyl carrier protein in the cytosol. Glycerol-3-phosphate acyltransferase (C12:0) (EC 2.3.1.15), no gene assigned.
- 1-dodecanoyl-sn-glycerol 3-phosphate + Dodecanoyl-ACP (n-C12:0ACP) => Acyl carrier protein + 1,2-didodecanoyl-sn-glycerol 3-phosphate in the cytosol. 1-tetradecanoyl-sn-glycerol 3-phosphate O-acyltransferase (n-C12:0) (EC 2.3.1.51), encoded by YP_003762692.1 or YP_003763869.1 or YP_003769056.1.
- CTP + H+ + 1,2-didodecanoyl-sn-glycerol 3-phosphate => CDP-1,2-didodecanoylglycerol + Diphosphate in the cytosol. CDP-diacylglycerol synthetase (n-C12:0) (EC 2.7.7.41), encoded by YP_003768464.1.
- CDP-1,2-didodecanoylglycerol + H2O => CMP + 2 H+ + 1,2-didodecanoyl-sn-glycerol 3-phosphate in the cytosol. CDP-Diacylglycerol pyrophostatase (n-C12:0) (EC 3.6.1.26), no gene assigned.
- H2O + 1,2-didodecanoyl-sn-glycerol 3-phosphate => 1,2-Diacyl-sn-glycerol (didodecanoyl, n-C12:0) + Phosphate in the cytosol. Phosphatidate phosphatase (n-C12:0), no gene assigned.
- 1,2-Diacyl-sn-glycerol (didodecanoyl, n-C12:0) + ATP => ADP + H+ + 1,2-didodecanoyl-sn-glycerol 3-phosphate in the cytosol. Diacylglycerol kinase (n-C12:0), encoded by YP_003770077.1.
- Glycerol 3-phosphate + Myristoyl-ACP (n-C14:0ACP) => 1-tetradecanoyl-sn-glycerol 3-phosphate + Acyl carrier protein in the cytosol. Glycerol-3-phosphate acyltransferase (C14:0) (EC 2.3.1.15), no gene assigned.
- 1-tetradecanoyl-sn-glycerol 3-phosphate + Myristoyl-ACP (n-C14:0ACP) => Acyl carrier protein + 1,2-ditetradecanoyl-sn-glycerol 3-phosphate in the cytosol. 1-tetradecanoyl-sn-glycerol 3-phosphate O-acyltransferase (n-C14:0) (EC 2.3.1.51), encoded by YP_003762692.1 or YP_003769056.1.
- CTP + H+ + 1,2-ditetradecanoyl-sn-glycerol 3-phosphate => CDP-1,2-ditetradecanoylglycerol + Diphosphate in the cytosol. CDP-diacylglycerol synthetase (n-C14:0) (EC 2.7.7.41), encoded by YP_003768464.1.
- CDP-1,2-ditetradecanoylglycerol + H2O => CMP + 2 H+ + 1,2-ditetradecanoyl-sn-glycerol 3-phosphate in the cytosol. CDP-Diacylglycerol pyrophostatase (n-C14:0) (EC 3.6.1.26), no gene assigned.
- H2O + 1,2-ditetradecanoyl-sn-glycerol 3-phosphate => 1,2-Diacyl-sn-glycerol (ditetradecanoyl, n-C14:0) + Phosphate in the cytosol. Phosphatidate phosphatase (n-C14:0), no gene assigned.
- 1,2-Diacyl-sn-glycerol (ditetradecanoyl, n-C14:0) + ATP => ADP + H+ + 1,2-ditetradecanoyl-sn-glycerol 3-phosphate in the cytosol. Diacylglycerol kinase (n-C14:0), encoded by YP_003770077.1.
- Glycerol 3-phosphate + Cis-tetradec-7-enoyl-[acyl-carrier protein] (n-C14:1) => 1-tetradec-7-enoyl-sn-glycerol 3-phosphate + Acyl carrier protein in the cytosol. Glycerol-3-phosphate acyltransferase (C14:1) (EC 2.3.1.15), no gene assigned.
- 1-tetradec-7-enoyl-sn-glycerol 3-phosphate + Cis-tetradec-7-enoyl-[acyl-carrier protein] (n-C14:1) => Acyl carrier protein + 1,2-ditetradec-7-enoyl-sn-glycerol 3-phosphate in the cytosol. 1-tetradec-7-enoyl-sn-glycerol 3-phosphate O-acyltransferase (n-C14:1) (EC 2.3.1.51), encoded by YP_003762692.1 or YP_003769056.1.
- H2O + 1,2-ditetradec-7-enoyl-sn-glycerol 3-phosphate => 1,2-Diacyl-sn-glycerol (ditetradec-7-enoyl, n-C14:1) + Phosphate in the cytosol. Phosphatidate phosphatase (n-C14:1), no gene assigned.
- 1,2-Diacyl-sn-glycerol (ditetradec-7-enoyl, n-C14:1) + ATP => ADP + H+ + 1,2-ditetradec-7-enoyl-sn-glycerol 3-phosphate in the cytosol. Diacylglycerol kinase (n-C14:1), encoded by YP_003770077.1.
- Glycerol 3-phosphate + Palmitoyl-ACP (n-C16:0ACP) => 1-hexadecanoyl-sn-glycerol 3-phosphate + Acyl carrier protein in the cytosol. Glycerol-3-phosphate acyltransferase (C16:0) (EC 2.3.1.15), no gene assigned.
- 1-hexadecanoyl-sn-glycerol 3-phosphate + Palmitoyl-ACP (n-C16:0ACP) => Acyl carrier protein + 1,2-dihexadecanoyl-sn-glycerol 3-phosphate in the cytosol. 1-hexadecanoyl-sn-glycerol 3-phosphate O-acyltransferase (n-C16:0) (EC 2.3.1.51), encoded by YP_003762692.1 or YP_003763869.1 or YP_003764655.1 or YP_003768141.1 or YP_003769056.1.
- CTP + H+ + 1,2-dihexadecanoyl-sn-glycerol 3-phosphate => CDP-1,2-dihexadecanoylglycerol + Diphosphate in the cytosol. CDP-diacylglycerol synthetase (n-C16:0) (EC 2.7.7.41), encoded by YP_003764187.1 or YP_003768464.1.
- CDP-1,2-dihexadecanoylglycerol + Myo-Inositol => CMP + H+ + Phosphatidyl 1D myo inositol in the cytosol. CDPPT160, encoded by YP_003767488.1.
- CDP-1,2-dihexadecanoylglycerol + Glycerol 3-phosphate => CMP + H+ + Phosphatidylglycerophosphate (dihexadecanoyl, n-C16:0) in the cytosol. Phosphatidylglycerol synthase (n-C16:0) (EC 2.7.8.5), encoded by YP_003767160.1 or YP_003768419.1.
- CDP-1,2-dihexadecanoylglycerol + L-Serine => CMP + H+ + Phosphatidylserine (dihexadecanoyl, n-C16:0) in the cytosol. Phosphatidylserine syntase (n-C16:0) (EC 2.7.8.8), encoded by YP_003770661.1.
- H+ + Phosphatidylserine (dihexadecanoyl, n-C16:0) => CO2 + Phosphatidylethanolamine (dihexadecanoyl, n-C16:0) in the cytosol. Phosphatidylserine decarboxylase (n-C16:0) (EC 4.1.1.65), encoded by YP_003770660.1.
- H2O + 1,2-dihexadecanoyl-sn-glycerol 3-phosphate => 1,2-Diacyl-sn-glycerol (dihexadecanoyl, n-C16:0) + Phosphate in the cytosol. Phosphatidate phosphatase (n-C16:0) (EC 3.1.3.4), encoded by YP_003765420.1.
- 1,2-Diacyl-sn-glycerol (dihexadecanoyl, n-C16:0) + ATP => ADP + H+ + 1,2-dihexadecanoyl-sn-glycerol 3-phosphate in the cytosol. Diacylglycerol kinase (n-C16:0) (EC 2.7.1.107), encoded by YP_003762688.1 or YP_003770077.1.
- Glycerol 3-phosphate + Cis-hexadec-9-enoyl-[acyl-carrier protein] (n-C16:1) => 1-hexadec-9-enoyl-sn-glycerol 3-phosphate + Acyl carrier protein in the cytosol. Glycerol-3-phosphate acyltransferase (C16:1) (EC 2.3.1.15), no gene assigned.
- 1-hexadec-9-enoyl-sn-glycerol 3-phosphate + Cis-hexadec-9-enoyl-[acyl-carrier protein] (n-C16:1) => Acyl carrier protein + 1,2-dihexadec-9-enoyl-sn-glycerol 3-phosphate in the cytosol. 1-hexadec-7-enoyl-sn-glycerol 3-phosphate O-acyltransferase (n-C16:1) (EC 2.3.1.51), encoded by YP_003762692.1 or YP_003763869.1 or YP_003768141.1 or YP_003769056.1.
- CTP + H+ + 1,2-dihexadec-9-enoyl-sn-glycerol 3-phosphate => CDP-1,2-dihexadec-9-enoylglycerol + Diphosphate in the cytosol. CDP-diacylglycerol synthetase (n-C16:1) (EC 2.7.7.41), encoded by YP_003768464.1.
- CDP-1,2-dihexadec-9-enoylglycerol + H2O => CMP + 2 H+ + 1,2-dihexadec-9-enoyl-sn-glycerol 3-phosphate in the cytosol. CDP-Diacylglycerol pyrophostatase (n-C16:1) (EC 3.6.1.26), no gene assigned.
- H2O + 1,2-dihexadec-9-enoyl-sn-glycerol 3-phosphate => 1,2-Diacyl-sn-glycerol (dihexadec-9-enoyl, n-C16:1) + Phosphate in the cytosol. Phosphatidate phosphatase (n-C16:1), no gene assigned.
- 1,2-Diacyl-sn-glycerol (dihexadec-9-enoyl, n-C16:1) + ATP => ADP + H+ + 1,2-dihexadec-9-enoyl-sn-glycerol 3-phosphate in the cytosol. Diacylglycerol kinase (n-C16:1), encoded by YP_003770077.1.
- Glycerol 3-phosphate + Octadecanoyl-ACP (n-C18:0ACP) => 1-octadecanoyl-sn-glycerol 3-phosphate + Acyl carrier protein in the cytosol. Glycerol-3-phosphate acyltransferase (C18:0) (EC 2.3.1.15), no gene assigned.
- 1-octadecanoyl-sn-glycerol 3-phosphate + Octadecanoyl-ACP (n-C18:0ACP) => Acyl carrier protein + 1,2-dioctadecanoyl-sn-glycerol 3-phosphate in the cytosol. 1-octadecanoyl-sn-glycerol 3-phosphate O-acyltransferase (n-C18:0) (EC 2.3.1.51), encoded by YP_003762692.1 or YP_003763869.1 or YP_003768141.1 or YP_003769056.1.
- CTP + H+ + 1,2-dioctadecanoyl-sn-glycerol 3-phosphate => CDP-1,2-dioctadecanoylglycerol + Diphosphate in the cytosol. CDP-diacylglycerol synthetase (n-C18:0) (EC 2.7.7.41), encoded by YP_003768464.1.
- CDP-1,2-dioctadecanoylglycerol + L-Serine => CMP + H+ + Phosphatidylserine (dioctadecanoyl, n-C18:0) in the cytosol. Phosphatidylserine syntase (n-C18:0) (EC 2.7.8.8), encoded by YP_003770661.1.
- H+ + Phosphatidylserine (dioctadecanoyl, n-C18:0) => CO2 + Phosphatidylethanolamine (dioctadecanoyl, n-C18:0) in the cytosol. Phosphatidylserine decarboxylase (n-C18:0) (EC 4.1.1.65), encoded by YP_003770660.1.
- Glycerol 3-phosphate + Cis-octadec-11-enoyl-[acyl-carrier protein] (n-C18:1) => 1-octadec-11-enoyl-sn-glycerol 3-phosphate + Acyl carrier protein in the cytosol. Glycerol-3-phosphate acyltransferase (C18:1) (EC 2.3.1.15), no gene assigned.
- 1-octadec-11-enoyl-sn-glycerol 3-phosphate + Cis-octadec-11-enoyl-[acyl-carrier protein] (n-C18:1) => Acyl carrier protein + 1,2-dioctadec-11-enoyl-sn-glycerol 3-phosphate in the cytosol. 1-octadec-7-enoyl-sn-glycerol 3-phosphate O-acyltransferase (n-C18:1) (EC 2.3.1.51), encoded by YP_003762692.1 or YP_003763869.1 or YP_003768141.1 or YP_003769056.1.
- CTP + H+ + 1,2-dioctadec-11-enoyl-sn-glycerol 3-phosphate => CDP-1,2-dioctadec-11-enoylglycerol + Diphosphate in the cytosol. CDP-diacylglycerol synthetase (n-C18:1) (EC 2.7.7.41), encoded by YP_003768464.1.
- CDP-1,2-dioctadec-11-enoylglycerol + H2O => CMP + 2 H+ + 1,2-dioctadec-11-enoyl-sn-glycerol 3-phosphate in the cytosol. CDP-Diacylglycerol pyrophostatase (n-C18:1) (EC 3.6.1.26), no gene assigned.
- H2O + 1,2-dioctadec-11-enoyl-sn-glycerol 3-phosphate => 1,2-Diacyl-sn-glycerol (dioctadec-11-enoyl, n-C18:1) + Phosphate in the cytosol. Phosphatidate phosphatase (n-C18:1), no gene assigned.
- 1,2-Diacyl-sn-glycerol (dioctadec-11-enoyl, n-C18:1) + ATP => ADP + H+ + 1,2-dioctadec-11-enoyl-sn-glycerol 3-phosphate in the cytosol. Diacylglycerol kinase (n-C18:1), encoded by YP_003770077.1.
- Glycerol 3-phosphate + NAD+ <=> Dihydroxyacetone phosphate + H+ + NADH in the cytosol. Glycerol-3-phosphate dehydrogenase (NAD) (EC 1.1.1.94), encoded by YP_003762420.1 or YP_003763148.1 or YP_003763944.1 or YP_003770517.1.
- 2-tetradec-7-enoyl-sn-glycerol 3-phosphate + H2O => Glycerol 3-phosphate + 2 H+ + Tetradecenoate (n-C14:1) in the cytosol. Lysophospholipase L2 (2-acylglycerophosphotidate, n-C14:1) (EC 3.1.1.5), no gene assigned.
- 2-Acyl-sn-glycero-3-phosphoethanolamine (n-C14:1) + ATP + Tetradecenoate (n-C14:1) => AMP + Phosphatidylethanolamine (ditetradec-7-enoyl, n-C14:1) + Diphosphate in the cytosol. 2-acyl-glycerophospho-ethanolamine acyltransferase (n-C14:1), encoded by YP_003762437.1 or YP_003764643.1.
- 2-Acyl-sn-glycero-3-phosphoglycerol (n-C14:1) + ATP + Tetradecenoate (n-C14:1) => AMP + Phosphatidylglycerol (ditetradec-7-enoyl, n-C14:1) + Diphosphate in the cytosol. 2-acyl-glycerophospho-glycerol acyltransferase (n-C14:1), encoded by YP_003762437.1 or YP_003764643.1.
- 2-hexadec-9-enoyl-sn-glycerol 3-phosphate + H2O => Glycerol 3-phosphate + 2 H+ + Hexadecenoate (n-C16:1) in the cytosol. Lysophospholipase L2 (2-acylglycerophosphotidate, n-C16:1), no gene assigned.
- 2-Acyl-sn-glycero-3-phosphoethanolamine (n-C16:1) + ATP + Hexadecenoate (n-C16:1) => AMP + Phosphatidylethanolamine (dihexadec-9enoyl, n-C16:1) + Diphosphate in the cytosol. 2-acyl-glycerophospho-ethanolamine acyltransferase (n-C16:1), encoded by YP_003762437.1 or YP_003764643.1.
- 2-Acyl-sn-glycero-3-phosphoglycerol (n-C16:1) + ATP + Hexadecenoate (n-C16:1) => AMP + Phosphatidylglycerol (dihexadec-9-enoyl, n-C16:1) + Diphosphate in the cytosol. 2-acyl-glycerophospho-glycerol acyltransferase (n-C16:1), encoded by YP_003762437.1 or YP_003764643.1.
- H2O + Phosphatidylglycerophosphate (dihexadecanoyl, n-C16:0) => Phosphatidylglycerol (dihexadecanoyl, n-C16:0) + Phosphate in the periplasm. Phosphatidylglycerol phosphate phosphatase (periplasm, n-C16:0) (EC 3.1.3.27), no gene assigned.
- 2 Phosphatidylglycerol (dihexadecanoyl, n-C16:0) <=> Cardiolipin (tetrahexadecanoyl, n-C16:0) + Glycerol in the periplasm. Cardiolipin synthase (periplasmic, n-C16:0), encoded by YP_003766290.1.
- Cardiolipin (tetrahexadecanoyl, n-C16:0) + H2O => H+ + 1,2-dihexadecanoyl-sn-glycerol 3-phosphate + Phosphatidylglycerol (dihexadecanoyl, n-C16:0) in the periplasm. Cardiolipin hydrolase (periplasm, n-C16:0), no gene assigned.
- H2O + 1,2-dihexadecanoyl-sn-glycerol 3-phosphate => 1,2-Diacyl-sn-glycerol (dihexadecanoyl, n-C16:0) + Phosphate in the periplasm. Phosphatidate phosphatase (periplasmic, n-C16:0) (EC 3.1.3.4), no gene assigned.
- H2O + Phosphatidylglycerol (dihexadecanoyl, n-C16:0) => 2-Acyl-sn-glycero-3-phosphoglycerol (n-C16:0) + H+ + Hexadecanoate (n-C16:0) in the periplasm. Phospholipase A1 (phosphatidylglycerol, n-C16:0) (periplasm), no gene assigned.
- H2O + 1,2-ditetradec-7-enoyl-sn-glycerol 3-phosphate => 2-tetradec-7-enoyl-sn-glycerol 3-phosphate + Tetradecenoate (n-C14:1) in the periplasm. Phospholipase A1 (phosphatidate, n-C14:1) (periplasm) (EC 3.1.1.32), no gene assigned.
- H2O + 1,2-dihexadec-9-enoyl-sn-glycerol 3-phosphate => 2-hexadec-9-enoyl-sn-glycerol 3-phosphate + Hexadecenoate (n-C16:1) in the periplasm. Phospholipase A1 (phosphatidate, n-C16:1) (periplasm), no gene assigned.
- H2O + Phosphatidylethanolamine (didodecanoyl, n-C12:0) => 2-Acyl-sn-glycero-3-phosphoethanolamine (n-C12:0) + Dodecanoate (n-C12:0) + H+ in the periplasm. Phospholipase A1 (phosphatidylethanolamine, n-C12:0) (periplasm), no gene assigned.
- H2O + Phosphatidylethanolamine (ditetradecanoyl, n-C14:0) => 2-Acyl-sn-glycero-3-phosphoethanolamine (n-C14:0) + H+ + Tetradecanoate (n-C14:0) in the periplasm. Phospholipase A1 (phosphatidylethanolamine, n-C14:0) (periplasm), no gene assigned.
- H2O + Phosphatidylethanolamine (ditetradec-7-enoyl, n-C14:1) => 2-Acyl-sn-glycero-3-phosphoethanolamine (n-C14:1) + H+ + Tetradecenoate (n-C14:1) in the periplasm. Phospholipase A1 (phosphatidylethanolamine, n-C14:1) (periplasm), no gene assigned.
- H2O + Phosphatidylethanolamine (dihexadec-9enoyl, n-C16:1) => 2-Acyl-sn-glycero-3-phosphoethanolamine (n-C16:1) + H+ + Hexadecenoate (n-C16:1) in the periplasm. Phospholipase A1 (phosphatidylethanolamine, n-C16:1) (periplasm), no gene assigned.
- H2O + Phosphatidylethanolamine (dioctadec-11-enoyl, n-C18:1) => 2-Acyl-sn-glycero-3-phosphoethanolamine (n-C18:1) + H+ + Octadecenoate (n-C18:1) in the periplasm. Phospholipase A1 (phosphatidylethanolamine, n-C18:1) (periplasm), no gene assigned.
- H2O + Phosphatidylglycerol (didodecanoyl, n-C12:0) => 2-Acyl-sn-glycero-3-phosphoglycerol (n-C12:0) + Dodecanoate (n-C12:0) + H+ in the periplasm. Phospholipase A1 (phosphatidylglycerol, n-C12:0) (periplasm), no gene assigned.
- H2O + Phosphatidylglycerol (ditetradecanoyl, n-C14:0) => 2-Acyl-sn-glycero-3-phosphoglycerol (n-C14:0) + H+ + Tetradecanoate (n-C14:0) in the periplasm. Phospholipase A1 (phosphatidylglycerol, n-C14:0) (periplasm), no gene assigned.
- H2O + Phosphatidylglycerol (ditetradec-7-enoyl, n-C14:1) => 2-Acyl-sn-glycero-3-phosphoglycerol (n-C14:1) + H+ + Tetradecenoate (n-C14:1) in the periplasm. Phospholipase A1 (phosphatidylglycerol, n-C14:1) (periplasm), no gene assigned.
- H2O + Phosphatidylglycerol (dihexadec-9-enoyl, n-C16:1) => 2-Acyl-sn-glycero-3-phosphoglycerol (n-C16:1) + H+ + Hexadecenoate (n-C16:1) in the periplasm. Phospholipase A1 (phosphatidylglycerol, n-C16:1) (periplasm), no gene assigned.
- H2O + Phosphatidylglycerol (dioctadecanoyl, n-C18:0) => 2-Acyl-sn-glycero-3-phosphoglycerol (n-C18:0) + H+ + Octadecanoate (n-C18:0) in the periplasm. Phospholipase A1 (phosphatidylglycerol, n-C18:0) (periplasm), no gene assigned.
- H2O + Phosphatidylglycerol (dioctadec-11-enoyl, n-C18:1) => 2-Acyl-sn-glycero-3-phosphoglycerol (n-C18:1) + H+ + Octadecenoate (n-C18:1) in the periplasm. Phospholipase A1 (phosphatidylglycerol, n-C18:1) (periplasm), no gene assigned.
- H2O + 1,2-didodecanoyl-sn-glycerol 3-phosphate => 1-dodecanoyl-sn-glycerol 3-phosphate + Dodecanoate (n-C12:0) + H+ in the periplasm. Phospholipase A2 (phosphatidate, n-C12:0) (periplasm) (EC 3.1.1.4), no gene assigned.
- 1-dodecanoyl-sn-glycerol 3-phosphate + H2O => Dodecanoate (n-C12:0) + Glycerol 3-phosphate + H+ in the periplasm. Lysophospholipase L1 (2-acylglycerophosphotidate, n-C12:0) (periplasm) (EC 3.1.1.5), no gene assigned.
- H2O + 1,2-ditetradecanoyl-sn-glycerol 3-phosphate => 1-tetradecanoyl-sn-glycerol 3-phosphate + H+ + Tetradecanoate (n-C14:0) in the periplasm. Phospholipase A2 (phosphatidate, n-C14:0) (periplasm) (EC 3.1.1.4), no gene assigned.
- 1-tetradecanoyl-sn-glycerol 3-phosphate + H2O => Glycerol 3-phosphate + H+ + Tetradecanoate (n-C14:0) in the periplasm. Lysophospholipase L1 (2-acylglycerophosphotidate, n-C14:0) (periplasm) (EC 3.1.1.5), no gene assigned.
- H2O + 1,2-dioctadec-11-enoyl-sn-glycerol 3-phosphate => 1-octadec-11-enoyl-sn-glycerol 3-phosphate + H+ + Octadecenoate (n-C18:1) in the periplasm. Phospholipase A2 (phosphatidate, n-C18:1) (periplasm), no gene assigned.
- 1-octadec-11-enoyl-sn-glycerol 3-phosphate + H2O => Glycerol 3-phosphate + H+ + Octadecenoate (n-C18:1) in the periplasm. Lysophospholipase L1 (2-acylglycerophosphotidate, n-C18:1) (periplasm), no gene assigned.
- H2O + Phosphatidylethanolamine (dihexadecanoyl, n-C16:0) => 1-Acyl-sn-glycero-3-phosphoethanolamine (n-C16:0) + H+ + Hexadecanoate (n-C16:0) in the periplasm. Phospholipase A2 (phosphatidylethanolamine, n-C16:0) (periplasm), no gene assigned.
- 1-Acyl-sn-glycero-3-phosphoethanolamine (n-C16:0) + H2O => Sn-Glycero-3-phosphoethanolamine + H+ + Hexadecanoate (n-C16:0) in the periplasm. Lysophospholipase L1 (2-acylglycerophosphoethanolamine, n-C16:0) (periplasm), no gene assigned.
- H2O + Phosphatidylethanolamine (dioctadecanoyl, n-C18:0) => 1-Acyl-sn-glycero-3-phosphoethanolamine (n-C18:0) + H+ + Octadecanoate (n-C18:0) in the periplasm. Phospholipase A2 (phosphatidylethanolamine, n-C18:0) (periplasm), no gene assigned.
- 1-Acyl-sn-glycero-3-phosphoethanolamine (n-C18:0) + H2O => Sn-Glycero-3-phosphoethanolamine + H+ + Octadecanoate (n-C18:0) in the periplasm. Lysophospholipase L1 (2-acylglycerophosphoethanolamine, n-C18:0) (periplasm), no gene assigned.
- H2O + Cdp diacylglycerol (C16:0, C19:0) => CMP + 2 H+ + 1,2-sn-glycerol 3-phosphate in the cytosol. CDP-Diacylglycerol pyrophostatase (C16:0, C19:0), no gene assigned.
- CTP + H+ + 1,2-sn-glycerol 3-phosphate => Diphosphate + Cdp diacylglycerol (C16:0, C19:0) in the cytosol. CDP-diacylglycerol synthetase (C16:0, C19:0), encoded by YP_003764187.1.
- H2O + Cdp diacylglycerol (C19:0, C19:0) => CMP + 2 H+ + 1,2-sn-glycerol 3-phosphate in the cytosol. CDAPPA190, no gene assigned.
- CTP + H+ + 1,2-sn-glycerol 3-phosphate => Diphosphate + Cdp diacylglycerol (C19:0, C19:0) in the cytosol. DASYN190190, encoded by YP_003764187.1.

Genes: YP_003762437.1, YP_003764643.1, YP_003762692.1, YP_003763869.1, YP_003769056.1, YP_003764655.1, YP_003768141.1, YP_003767488.1, YP_003766290.1, YP_003770077.1, YP_003762688.1, YP_003768464.1, YP_003764187.1, YP_003762420.1, YP_003763148.1, YP_003763944.1, YP_003770517.1, YP_003766892.1, YP_003771178.1, YP_003765420.1, YP_003767160.1, YP_003768419.1, YP_003770660.1, YP_003770661.1